Organism: Phaseolus vulgaris

Inferred computationally, by protein orthology, from the curated rice pathway; names of forms and residue numbers follow that pathway's proteins.

Steps, following the curated links (steps without a link are placed after those that make their inputs):

1. Formation of 3-ketosphinganine
Inputs: L-Ser [cytosol] + PALM-CoA [cytosol]
Outputs: 3-ketosphinganine [endoplasmic reticulum membrane] + CO2 [cytosol] + CoA-SH [cytosol]
Catalyst: SPT [endoplasmic reticulum membrane], serine C-palmitoyltransferase activity (EC 2.3.1.50)
Where:
  L-Ser = L-serine zwitterion
  PALM-CoA = palmitoyl-CoA(4-)
  3-ketosphinganine = 3-dehydrosphinganine
  CoA-SH = coenzyme A(4-)
  SPT = any of LOC137837267, LCB1

2. Formation of sphinganine
Inputs: 3-ketosphinganine [endoplasmic reticulum membrane] + NADPH [cytosol]
Outputs: SPA [endoplasmic reticulum membrane] + NADP+ [cytosol]
Catalyst: TSC10A [endoplasmic reticulum membrane], 3-dehydrosphinganine reductase activity (EC 1.1.1.102)
Where:
  SPA = sphinganine

3. Formation of SPAP
Inputs: SPA [endoplasmic reticulum membrane] + ATP [cytosol]
Outputs: ADP [cytosol] + SPAP [cytosol]
Catalyst: Homologues of SphK [cytosol], sphingosine kinase activity (EC 2.7.1.91)
Where:
  SPAP = sphinganine 1-phosphate(1-)
  Homologues of SphK = any of LOC137811978, LOC137832650
Followed by: step 4

4. Formation of phosphoethanolamine
Inputs: SPAP
Outputs: HXAL + PETA
Takes place in: cytosol
Catalyst: DPL1 [endoplasmic reticulum membrane], sphinganine-1-phosphate aldolase activity (EC 4.1.2.27)
Where:
  HXAL = hexadecanal
  PETA = O-phosphoethanolamine

5. Formation of dihydroceramide
Inputs: SPA [endoplasmic reticulum membrane] + LCFA-CoA [cytosol]
Outputs: DHCE [endoplasmic reticulum membrane] + CoA-SH [cytosol]
Catalyst: SAT [endoplasmic reticulum membrane], sphingosine N-acyltransferase activity (EC 2.3.1.24)
Where:
  LCFA-CoA = long-chain fatty acyl-CoA
  DHCE = dihydroceramide
  SAT = any of LOH2, PHAVU_003G281100g
Followed by: step 8, step 7, step 6

6. Formation of ceramide 1-phosphate
Inputs: CERA [endoplasmic reticulum membrane] + ATP [cytosol]
Outputs: ADP [cytosol] + C1P [endoplasmic reticulum membrane]
Catalyst: ACD5 [cytosol], ceramide kinase activity (EC 2.7.1.138)
Where:
  CERA = N-acylsphingoid
  C1P = N-acylsphingosine 1-phosphate

7. Formation of phytoceramide
Inputs: O2 [cytosol] + DHCE [endoplasmic reticulum membrane] + NADPH [cytosol]
Outputs: phytoceramide [endoplasmic reticulum membrane] + H2O + NADP+ [cytosol]
Catalyst: FAH [endoplasmic reticulum membrane], fatty acid 2-hydroxylase activity
Where:
  FAH = any of LOC137827959, SBH1, Homologues of FAH
  Homologues of FAH = any of LOC137811759, LOC137832009

8. Formation of CERA
Inputs: DHCE [endoplasmic reticulum membrane] + O2 [cytosol] + NADPH [cytosol]
Outputs: CERA [endoplasmic reticulum membrane] + H2O + NADP+ [cytosol]
Catalyst: DES-1-LIKE [endoplasmic reticulum membrane], sphingolipid delta-4 desaturase activity (EC 1.14.19.17)

Members (14): ACD5, DES-1-LIKE, DPL1, LCB1, LOC137811759, LOC137811978, LOC137827959, LOC137832009, LOC137832650, LOC137837267, LOH2, PHAVU_003G281100g, SBH1, TSC10A

These steps make up the pathway: Sphingolipid metabolism
Plant Reactome R-PVU-1119325; GO: sphingolipid metabolic process (GO:0006665)

Parent pathway: Fatty acid and lipid metabolism